D-galactonate degradation in Citrobacter arsenatis

Class: Carbohydrate acid metabolism. Proteins placed by automatic annotation (unreviewed entries).

Sub-pathway: D-glyceraldehyde 3-phosphate and pyruvate from D-galactonate
Step 1 of 3: galactonate dehydratase (EC 4.2.1.6). Genes: dgoD (E1B03_26105, A0A4P6WTR4)
  D-galactonate = 2-dehydro-3-deoxy-D-galactonate + H2O [RHEA:18649]
